Mitotic Prometaphase

Organism: Mus musculus
Source: Reactome R-MMU-68877; GO: mitotic prometaphase (GO:0000236)

Inferred computationally, by protein orthology, from the curated human pathway; names of forms and residue numbers follow that pathway's proteins.

Part of: M Phase
Child pathways:
- Condensation of Prometaphase Chromosomes
- Resolution of Sister Chromatid Cohesion
- Recruitment of NuMA to mitotic centrosomes
- EML4 and NUDC in mitotic spindle formation

Steps:

Reaction 1: Kinetochore capture of astral microtubules
Kinetochore + 15 Microtubule => Microtubule-bound kinetochore
Compartment: cytosol
Where:
  Kinetochore = complex of SPDL1, MAD1L1, NDEL1, Ppp1cc, CCAN network, Chromosome passenger complex, CKAP5, KIF2C, PLK1, RCC2, KMN network, CLASP2, AHCTF1, Sgo2a, CENPF, Sgo1, CLASP1, CENPE, Rangap1, KIF18A, CLIP1, ERCC6L, CENPA, NDE1, SKA1, KIF2B, CDC20, PP2A, Pafah1b1, B9D2, BUB1, MAPRE1, NUDC, RPS27, SKA2, RANBP2, Mitotic checkpoint complex, INCENP, KIF2A, TAOK1, RZZ complex, XPO1, Nup107-160 complex, Dynein complex
  CCAN network = complex of CENPN, CENPT, CENP-(H,I, K) complex, CENP-O complex, CENPC1, CENPL, CENPM, Cenps
  CENP-(H,I, K) complex = complex of CENPH, CENPI, CENPK
  CENP-O complex = complex of CENPP, CENPQ, Cenpu, Itgb3bp, CENPO
  Chromosome passenger complex = complex of Ghost homologue of BIRC5, AURKB, INCENP, CDCA8
  KMN network = complex of KNL1:ZWINT, NDC80 complex, Mis12 complex
  KNL1:ZWINT = complex of Ghost homologue of KNL1, ZWINT
  NDC80 complex = complex of NDC80, NUF2, SPC24, SPC25
  Mis12 complex = complex of NSL1, PMF1, DSN1, MIS12
  PP2A = complex of PP2A regulatory subunit B56, PP2A-subunit A, PP2A-catalytic subunit C
  PP2A regulatory subunit B56 = any of Ppp2r5a, Ppp2r5b, Ppp2r5d, Ppp2r5c, Ppp2r5e
  PP2A-subunit A = any of PP2A A subunit (Ppp2r1a), Ppp2r1b
  PP2A-catalytic subunit C = any of PPP2CA, PPP2CB
  Mitotic checkpoint complex = complex of MAD2L1, CDC20, BUB1B, BUB3
  RZZ complex = complex of ZW10, ZWILCH, KNTC1
  Nup107-160 complex = complex of NUP37, NUP43, NUP107, NUP85, NUP133, SEC13, NUP98-5, SEH1L-1, NUP160
  Dynein complex = complex of DHC dimer, 2 DLCs, 2 DICs, 2 DLIs
  DHC dimer = complex of 2 Dync1h1
  DLCs = any of DYNLL1, DYNLL2
  DICs = any of Dync1i1, Dync1i2
  DLIs = any of Dync1li2, Dync1li1
  Microtubule = complex of 13 Microtubule protofilament
  Microtubule-bound kinetochore = complex of Kinetochore, 15 Microtubule
Evidence (PubMed): 16622419, 16622420, 18097444, 17129783, 17030981, 11553716
Leads on, in another pathway, to: Kinetochore assembly (in Resolution of Sister Chromatid Cohesion); EML4 recruits NUDC to mitotic spindle (in EML4 and NUDC in mitotic spindle formation)

Members (sub-pathways included) (182): Actr1a, Ahctf1, Akap9, Alms1, Aurkb, B9d2, Bub1, Bub1b, Bub3, Ccnb1, Ccnb2, Ccp110, Cdc20, Cdca5, Cdca8, Cdk1, Cdk5rap2, Cenpa, Cenpc1, Cenpe, Cenpf, Cenph, Cenpi, Cenpk, Cenpl, Cenpm, Cenpn, Cenpo, Cenpp, Cenpq, Cenps, Cenpt, Cenpu, Cep131, Cep135, Cep152, Cep164, Cep192, Cep250, Cep290, Cep41, Cep43, Cep57, Cep63, Cep70, Cep72, Cep76, Cep78, Cetn2, Ckap5, Clasp1, Clasp2, Clip1, Cpap, Csnk1d, Csnk1e, Csnk2a1, Csnk2a2, Csnk2b, Dctn1, Dctn2, Dctn3, Dsn1, Dync1h1, Dync1i1, Dync1i2, Dync1li1, Dync1li2, Dynll1, Dynll2, Eml4, Ercc6l, Firrm, Haus1, Haus2, Haus3, Haus4, Haus5, Haus6, Haus7, Haus8, Hdac8, Hsp90aa1, Incenp, Itgb3bp, Kif18a, Kif2a, Kif2b, Kif2c, Kntc1, Mad1l1, Mad2l1, Mapre1, Mis12, Mzt1, Mzt2, Ncapd2, Ncapg, Ncaph, Ndc80, Nde1, Ndel1, Nedd1, Nek2, Ninl, Nme7, Nsl1, Nudc, Nuf2, Numa1, Nup107, Nup133, Nup160, Nup37, Nup43, Nup85, Nup98, Odf2, Ofd1, Pafah1b1, Pcm1, Pcnt, Pds5a, Pds5b, Plk1, Plk4, Pmf1, Ppp1cc, Ppp2ca, Ppp2cb, Ppp2r1a, Ppp2r1b, Ppp2r5a, Ppp2r5b, Ppp2r5c, Ppp2r5d, Ppp2r5e, Prkaca, Prkar2b, Rad21, Ranbp2, Rangap1, Rcc2, Rps27, Sdccag8, Sec13, Seh1l, Sfi1, Sgo1, Sgo2a, Ska1, Ska2, Smc1a, Smc2, Smc3, Smc4, Spc24, Spc25, Spdl1, Ssna1, Stag1, Stag2, Taok1, Tuba1a, Tuba4a, Tubb4a, Tubb4b, Tubb5, Tubg1, Tubg2, Tubgcp2, Tubgcp3, Tubgcp4, Tubgcp5, Tubgcp6, Wapl, Xpo1, Ywhae, Ywhag, Zw10, Zwilch, Zwint